Organism: Paraburkholderia phytofirmans OLGA172. Proteins placed by automatic annotation (unreviewed entries).

Sub-pathway: xanthine from guanine
Step 1 of 1: guanine deaminase (EC 3.5.4.3). Genes: AYM40_15330 (A0A167W2G6)
  guanine + H2O + H(+) = xanthine + NH4(+) [RHEA:14665]

Pathway: guanine degradation (purine metabolism) in Paraburkholderia phytofirmans OLGA172.
